Organism: Calamus simplicifolius
Source: MapMan bin assignment (PLAZA 5.0)

Genes assigned to this bin (1):
- CALSI_Maker00005370

MapMan bin: Amino acid metabolism > degradation > branched-chain amino acid > isovaleryl-CoA-dehydrogenase (IVDH)
Identifier: 4.2.7.3
Parent bin: Amino acid metabolism > degradation > branched-chain amino acid
